# Carbohydrate metabolism > oxidative pentose phosphate pathway > oxidative phase > 6-phosphogluconate dehydrogenase

Organism: Arabidopsis thaliana
Source: MapMan bin assignment (PLAZA 5.0)

Genes assigned to this bin (3):
- AT5G41670 (6-phosphogluconate dehydrogenase family protein)
- AT1G64190 (6-phosphogluconate dehydrogenase family protein)
- AT3G02360 (6-phosphogluconate dehydrogenase family protein)

Identifier: 3.9.1.3
Parent bin: Carbohydrate metabolism > oxidative pentose phosphate pathway > oxidative phase
